Peptidyl-diphthamide biosynthesis in Rotaria socialis

Class: Protein modification. Proteins placed by automatic annotation (unreviewed entries).

Member: diphthine--ammonia ligase (EC 6.3.1.14). Genes: UJA718_LOCUS28991 (A0A820Y9U1)
  diphthine-[translation elongation factor 2] + NH4(+) + ATP = diphthamide-[translation elongation factor 2] + AMP + diphosphate + H(+) [RHEA:19753]
Member: 2-(3-amino-3-carboxypropyl)histidine synthase (EC 2.5.1.108). Genes: UJA718_LOCUS16416 (A0A820LP52)
  L-histidyl-[translation elongation factor 2] + S-adenosyl-L-methionine = 2-[(3S)-amino-3-carboxypropyl]-L-histidyl-[translation elongation factor 2] + S-methyl-5'-thioadenosine + H(+) [RHEA:36783]
Member: diphthine methyl ester synthase (EC 2.1.1.314). Genes: UJA718_LOCUS6417 (A0A817KWP7)
  2-[(3S)-amino-3-carboxypropyl]-L-histidyl-[translation elongation factor 2] + 4 S-adenosyl-L-methionine = diphthine methyl ester-[translation elongation factor 2] + 4 S-adenosyl-L-homocysteine + 3 H(+) [RHEA:42652]
Other members. Genes: UJA718_LOCUS24545 (A0A817TKU4)
